L-phenylalanine degradation in Mitosporidium daphniae

Class: Amino-acid degradation. Proteins placed by automatic annotation (unreviewed entries).

Sub-pathway: acetoacetate and fumarate from L-phenylalanine
Step 3 of 6: 4-hydroxyphenylpyruvate dioxygenase (EC 1.13.11.27). Genes: DI09_249p20 (A0A098VSI6)
  3-(4-hydroxyphenyl)pyruvate + O2 = homogentisate + CO2 [RHEA:16189]
